Mitochondrial fatty acid beta-oxidation in Anas zonorhyncha

Class: Lipid metabolism. Proteins placed by automatic annotation (unreviewed entries).

Member: medium-chain acyl-CoA dehydrogenase (EC 1.3.8.7). Genes: ENSAZOG00000019150.1 (A0A8B9W2L9)
  hexanoyl-CoA + oxidized [electron-transfer flavoprotein] + H(+) = (2E)-hexenoyl-CoA + reduced [electron-transfer flavoprotein] [RHEA:43464]
  tetradecanoyl-CoA + oxidized [electron-transfer flavoprotein] + H(+) = (2E)-tetradecenoyl-CoA + reduced [electron-transfer flavoprotein] [RHEA:47316]
  oxidized [electron-transfer flavoprotein] + hexadecanoyl-CoA + H(+) = (2E)-hexadecenoyl-CoA + reduced [electron-transfer flavoprotein] [RHEA:43448]
  dodecanoyl-CoA + oxidized [electron-transfer flavoprotein] + H(+) = (2E)-dodecenoyl-CoA + reduced [electron-transfer flavoprotein] [RHEA:47296]
  a medium-chain 2,3-saturated fatty acyl-CoA + oxidized [electron-transfer flavoprotein] + H(+) = a medium-chain (2E)-enoyl-CoA + reduced [electron-transfer flavoprotein] [RHEA:14477]
  pentanoyl-CoA + oxidized [electron-transfer flavoprotein] + H(+) = (2E)-pentenoyl-CoA + reduced [electron-transfer flavoprotein] [RHEA:43456]
  decanoyl-CoA + oxidized [electron-transfer flavoprotein] + H(+) = (2E)-decenoyl-CoA + reduced [electron-transfer flavoprotein] [RHEA:48176]
  octanoyl-CoA + oxidized [electron-transfer flavoprotein] + H(+) = (2E)-octenoyl-CoA + reduced [electron-transfer flavoprotein] [RHEA:48180]
Member: long-chain-acyl-CoA dehydrogenase (EC 1.3.8.8). Genes: ENSAZOG00000018005.1 (A0A8B9VRU1)
  hexanoyl-CoA + oxidized [electron-transfer flavoprotein] + H(+) = (2E)-hexenoyl-CoA + reduced [electron-transfer flavoprotein] [RHEA:43464]
  tetradecanoyl-CoA + oxidized [electron-transfer flavoprotein] + H(+) = (2E)-tetradecenoyl-CoA + reduced [electron-transfer flavoprotein] [RHEA:47316]
  oxidized [electron-transfer flavoprotein] + hexadecanoyl-CoA + H(+) = (2E)-hexadecenoyl-CoA + reduced [electron-transfer flavoprotein] [RHEA:43448]
  dodecanoyl-CoA + oxidized [electron-transfer flavoprotein] + H(+) = (2E)-dodecenoyl-CoA + reduced [electron-transfer flavoprotein] [RHEA:47296]
  decanoyl-CoA + oxidized [electron-transfer flavoprotein] + H(+) = (2E)-decenoyl-CoA + reduced [electron-transfer flavoprotein] [RHEA:48176]
  octanoyl-CoA + oxidized [electron-transfer flavoprotein] + H(+) = (2E)-octenoyl-CoA + reduced [electron-transfer flavoprotein] [RHEA:48180]
  a long-chain 2,3-saturated fatty acyl-CoA + oxidized [electron-transfer flavoprotein] + H(+) = a long-chain (2E)-enoyl-CoA + reduced [electron-transfer flavoprotein] [RHEA:17721]
  oxidized [electron-transfer flavoprotein] + (9Z)-octadecenoyl-CoA + H(+) = (2E,9Z)-octadecadienoyl-CoA + reduced [electron-transfer flavoprotein] [RHEA:47300]
  eicosanoyl-CoA + oxidized [electron-transfer flavoprotein] + H(+) = (2E)-eicosenoyl-CoA + reduced [electron-transfer flavoprotein] [RHEA:47236]
  octadecanoyl-CoA + oxidized [electron-transfer flavoprotein] + H(+) = (2E)-octadecenoyl-CoA + reduced [electron-transfer flavoprotein] [RHEA:47240]
  docosanoyl-CoA + oxidized [electron-transfer flavoprotein] + H(+) = (2E)-docosenoyl-CoA + reduced [electron-transfer flavoprotein] [RHEA:47228]
  (5Z)-tetradecenoyl-CoA + oxidized [electron-transfer flavoprotein] + H(+) = (2E,5Z)-tetradecadienoyl-CoA + reduced [electron-transfer flavoprotein] [RHEA:47448]
  tetracosanoyl-CoA + oxidized [electron-transfer flavoprotein] + H(+) = (2E)-tetracosenoyl-CoA + reduced [electron-transfer flavoprotein] [RHEA:47232]
